MapMan bin: Coenzyme metabolism > phylloquinone biosynthesis > 1,4-dihydroxy-2-naphtoate-phytyltransferase (MenA/ABC4)
Species: Tripterygium wilfordii
Database: MapMan bin assignment (PLAZA 5.0)
Identifier: 7.14.7
Parent bin: Coenzyme metabolism > phylloquinone biosynthesis

Genes assigned to this bin (1):
- TWI23G0792
